# Carbon fixation pathways in prokaryotes - Klebsiella planticola
KEGG pathway rpln00720
Organism: Klebsiella planticola (Prokaryotes > Bacteria > Enterobacteria > Klebsiella)
Genes are placed on KEGG's reference pathway by orthology. The organism may not use every step.
Class: Metabolism > Energy metabolism

Carbon fixation is an important pathway for autotrophs living in various environments. Plants and cyanobacteria fix CO2 as organic compounds using solar energy mainly by the reductive pentose phosphate cycle (also called Calvin cycle, Calvin-Benson cycle, or Calvin-Benson-Bassham cycle). There are, at least, five additional carbon fixation pathways known to exist in autotrophic bacteria and archaea, which differ in reducing compounds, energy source, and oxygen sensitivity of enzymes. (i) The reductive citric acid cycle (Arnon-Buchanan cycle) is found in microaerophiles and anaerobes, such as green sulfur bacteria. In one complete turn of this cycle, four molecules of CO2 are fixed by the enzymes that are sensitive to oxygen, resulting in the production of one molecule of oxaloacetate, which is itself an intermediate of the cycle. (ii) The reductive acetyl-CoA pathway (Wood-Ljungdahl pathway) is found in strictly anaerobic bacteria and archaea (Proteobacteria, Planctomycetes, Spirochaetes, and Euryarchaeota), some of which are methane-forming. A bifunctional enzyme, carbon monoxide dehydrogenase/acetyl-CoA synthase, catalyzes the reactions from CO2 to CO and from CO2 to a methyl group, and then to generate acetyl-CoA. (iii) The 3-hydroxypropionate bicycle is found in some green non-sulphur bacteria of the family Chloroflexaceae. In one complete turn of this bicycle, three molecules of bicarbonate are converted into one molecule of pyruvate. In addition, this bicycle provides the secondary benefit of useful intermediates for biosynthesis: acetyl-CoA, glyoxylate, and succinyl-CoA. (iv) The hydroxypropionate-hydroxybutyrate cycle is found in aerobic Crenarchaeota, Acidianus, Metallosphaera, and Sulfolobales. Some of the intermediates and the carboxylation reactions are the same as in the 3-hydroxypropionate bicycle. One complete turn of this cycle generates two molecules of acetyl-CoA, one of which is reutilized in the the cycle and the other is removed for cell material biosynthesis. (v) The dicarboxylate-hydroxybutyrate cycle was named after its intermediates: succinate (a kind of dicarboxylate) and hydroxybutyrate. This cycle has been found only in Ignicoccus hospitals, a strictly anaerobic hyperthermophilic archaea. Recent genome study suggests that this cycle may exist in Desulfurococcales (to which Ignicoccus belongs) and Thermoproteales (a taxon close to the origin of archaea). The first half of the cycle, from acetyl-CoA to succinate-CoA, corresponds to the reductive citric acid cycle and the latter half of the cycle, from succinate-CoA to two molecules of acetyl-CoA, corresponds to the hydroxypropionate-hydroxybutyrate cycle.

Phosphate acetyltransferase-acetate kinase pathway, acetyl-CoA => acetate (module M00579, complete in this genome)
1) Acetyl-CoA <=> Acetyl phosphate. Acetyl-CoA + Orthophosphate <=> CoA + Acetyl phosphate (R00230, EC 2.3.1.8). Catalysed by phosphate acetyltransferase: B1209_07255; putative phosphotransacetylase: B1209_10155, B1209_23735.
2) Acetyl phosphate <=> Acetate. ATP + Acetate <=> ADP + Acetyl phosphate (R00315, EC 2.7.2.1). Catalysed by acetate kinase: B1209_07260.

Reductive citrate cycle (Arnon-Buchanan cycle) (module M00173, partly present)
1) Acetyl-CoA => Pyruvate. 2 Reduced ferredoxin + Acetyl-CoA + CO2 + 2 H+ <=> 2 Oxidized ferredoxin + Pyruvate + CoA (R01196, EC 1.2.7.1). Catalysed by pyruvate-ferredoxin/flavodoxin oxidoreductase: B1209_14760. Alternatively: Pyruvate + CoA + Oxidized flavodoxin <=> Acetyl-CoA + CO2 + Reduced flavodoxin (R10866, EC 1.2.8.1). Catalysed by pyruvate-ferredoxin/flavodoxin oxidoreductase: B1209_14760.
2) Pyruvate => Phosphoenolpyruvate. ATP + Pyruvate + H2O <=> AMP + Phosphoenolpyruvate + Orthophosphate (R00199, EC 2.7.9.2). Catalysed by pyruvate, water dikinase: B1209_10795.
3) Phosphoenolpyruvate => Oxaloacetate. Reaction R00345. No gene is listed for this step.
4) Oxaloacetate => (S)-Malate. (S)-Malate + NAD+ <=> Oxaloacetate + NADH + H+ (R00342, EC 1.1.1.37). Catalysed by malate dehydrogenase: B1209_02460.
5) (S)-Malate <=> Fumarate. (S)-Malate <=> Fumarate + H2O (R01082, EC 4.2.1.2). Catalysed by fumarate hydratase D: B1209_10880; fumarate hydratase, class I: B1209_11860, B1209_12055; fumarate hydratase, class II: B1209_11865; fumarate hydratase E: B1209_03965.
6) Fumarate <=> Succinate. Quinone + Succinate <=> Hydroquinone + Fumarate (R02164, EC 1.3.5.1). Catalysed by succinate dehydrogenase flavoprotein subunit: B1209_19040; succinate dehydrogenase iron-sulfur subunit: sdhB (B1209_19035); succinate dehydrogenase cytochrome b subunit: sdhC (B1209_19050); succinate dehydrogenase membrane anchor subunit: B1209_19045; succinate dehydrogenase flavoprotein subunit: B1209_24775; succinate dehydrogenase iron-sulfur subunit: B1209_24780; succinate dehydrogenase subunit C: B1209_24785; succinate dehydrogenase subunit D: B1209_24790. Alternatively: Succinate + NAD+ <=> Fumarate + NADH + H+ (R00402, EC 1.3.1.6). Catalysed by fumarate reductase (NADH): B1209_12070.
7) Succinate => Succinyl-CoA. ATP + Succinate + CoA <=> ADP + Orthophosphate + Succinyl-CoA (R00405, EC 6.2.1.5). Catalysed by succinyl-CoA synthetase alpha subunit: B1209_19015; succinyl-CoA synthetase beta subunit: B1209_19020.
8) Succinyl-CoA => 2-Oxoglutarate. Reaction R01197. No gene is listed for this step.
9) 2-Oxoglutarate => Isocitrate. Isocitrate + NADP+ <=> 2-Oxoglutarate + CO2 + NADPH + H+ (R00267, EC 1.1.1.42). Catalysed by isocitrate dehydrogenase: B1209_16545.
10) Isocitrate => cis-Aconitate. Isocitrate <=> cis-Aconitate + H2O (R01900, EC 4.2.1.3). Catalysed by aconitate hydratase 2 / 2-methylisocitrate dehydratase: B1209_22555; aconitate hydratase A / 2-methylisocitrate dehydratase: B1209_15580.
11) cis-Aconitate => Citrate. Citrate <=> cis-Aconitate + H2O (R01325, EC 4.2.1.3). Catalysed by aconitate hydratase 2 / 2-methylisocitrate dehydratase: B1209_22555; aconitate hydratase A / 2-methylisocitrate dehydratase: B1209_15580.
12) Citrate => (3S)-Citryl-CoA. Reaction R01322. No gene is listed for this step.
13) (3S)-Citryl-CoA => Oxaloacetate + Acetyl-CoA. Reaction R00354. No gene is listed for this step.

Further reactions
- Acetyl-CoA => Malonyl-CoA. ATP + Acetyl-CoA + HCO3- <=> ADP + Orthophosphate + Malonyl-CoA (R00742, EC 6.4.1.2). Catalysed by acetyl-CoA carboxylase, biotin carboxylase subunit: B1209_02345, B1209_08680; acetyl-CoA carboxylase carboxyl transferase subunit alpha: B1209_22140; acetyl-CoA carboxylase carboxyl transferase subunit beta: B1209_07120; acetyl-CoA carboxylase biotin carboxyl carrier protein: B1209_02350, B1209_08675, B1209_08725.
- Acetoacetyl-CoA => Acetyl-CoA. 2 Acetyl-CoA <=> CoA + Acetoacetyl-CoA (R00238, EC 2.3.1.9). Catalysed by acetyl-CoA C-acetyltransferase: B1209_04565, B1209_11280.
- CO2 => Formate. CO2 + Hydrogen <=> Formate (R12754, EC 1.17.98.5). Catalysed by formate dehydrogenase (hydrogenase) / hydrogen-dependent carbon dioxide reductase: B1209_11070, B1209_11405, B1209_11410, B1209_25150, B1209_25155.
- 10-Formyltetrahydrofolate => 5,10-Methenyltetrahydrofolate. 5,10-Methenyltetrahydrofolate + H2O <=> 10-Formyltetrahydrofolate + H+ (R01655, EC 3.5.4.9). Catalysed by methylenetetrahydrofolate dehydrogenase (NADP+) / methenyltetrahydrofolate cyclohydrolase: B1209_20715.
- 5,10-Methenyltetrahydrofolate => 5,10-Methylenetetrahydrofolate. 5,10-Methylenetetrahydrofolate + NADP+ <=> 5,10-Methenyltetrahydrofolate + NADPH (R01220, EC 1.5.1.5). Catalysed by methylenetetrahydrofolate dehydrogenase (NADP+) / methenyltetrahydrofolate cyclohydrolase: B1209_20715.
- 5,10-Methylenetetrahydrofolate => 5-Methyltetrahydrofolate. 5-Methyltetrahydrofolate + NAD+ <=> 5,10-Methylenetetrahydrofolate + NADH + H+ (R07168, EC 1.5.1.54). Catalysed by methylenetetrahydrofolate reductase (NADH): B1209_26335.
- Acetate => Acetyl-CoA. ATP + Acetate + CoA <=> AMP + Diphosphate + Acetyl-CoA (R00235, EC 6.2.1.1). Catalysed by acetyl-CoA synthetase: B1209_25175.

Compounds on the reference map, across all species
CO2; Pyruvate; Acetyl-CoA; 2-Oxoglutarate; Acetate; Oxaloacetate; Succinate; Glyoxylate; Formate; Phosphoenolpyruvate; Malonyl-CoA; Succinyl-CoA; Propanoyl-CoA; Tetrahydrofolate; Fumarate; 5,10-Methylenetetrahydrofolate; (S)-Malate; Citrate; 3-Oxopropanoate; Acetyl phosphate; Succinate semialdehyde; 10-Formyltetrahydrofolate; CO; HCO3-; Isocitrate; Acetoacetyl-CoA; cis-Aconitate; 5-Methyltetrahydrofolate; 5,10-Methenyltetrahydrofolate; (3S)-Citryl-CoA; (S)-Methylmalonyl-CoA; Crotonoyl-CoA; Propenoyl-CoA; 4-Hydroxybutanoic acid; (3S)-Citramalyl-CoA; 3-Hydroxypropanoate; (S)-3-Hydroxybutanoyl-CoA; (R)-Methylmalonyl-CoA; L-Malyl-CoA; 3-Hydroxypropionyl-CoA; L-erythro-3-Methylmalyl-CoA; 2-Methylfumaryl-CoA; 4-Hydroxybutyryl-CoA; 3-Methylfumaryl-CoA

Modules complete in this genome
- Phosphate acetyltransferase-acetate kinase pathway, acetyl-CoA => acetate (M00579)

Related pathways
- Carbon fixation by Calvin cycle
